Phospholipid metabolism in Nocardia asteroides NBRC 15531

Class: Lipid metabolism. Proteins placed by automatic annotation (unreviewed entries).

Other members. Genes: pgsA (NCAST_05_05200, U5E383), NCAST_32_09420 (U5EJ80)
